Brassinosteroid biosynthesis II

Organism: Oryza longistaminata
Source: Plant Reactome R-OLO-1119456; GO: brassinosteroid biosynthetic process (GO:0016132)

Inferred computationally, by protein orthology, from the curated rice pathway; names of forms and residue numbers follow that pathway's proteins.

Part of: Hormone signaling, transport, and metabolism

Steps:

(1) (22alpha)-hydroxy-campest-4-en-3-one+NADPH->(22alpha)-hydroxy-5alpha-campestan-3-one+NADP+
(22alpha)-hydroxy-campest-4-en-3-one + NADPH + H+ -> (22alpha)-hydroxy-5alpha-campestan-3-one + NADP+
Location: cytosol
Catalyst: KN539329.1_FG012, 3-oxo-5-alpha-steroid 4-dehydrogenase activity (EC 1.3.99.5)
Where:
  (22alpha)-hydroxy-campest-4-en-3-one = (22S)-22-hydroxycampest-4-en-3-one
  (22alpha)-hydroxy-5alpha-campestan-3-one = (5alpha,22S,24R)-22-hydroxyergostan-3-one

Genes (1): KN539329.1_FG012